# Starch and sucrose metabolism - Brevundimonas fontaquae
KEGG pathway bfq00500
Organism: Brevundimonas fontaquae (Prokaryotes > Bacteria > Alphaproteobacteria > Brevundimonas)
Projected from a reference pathway through KEGG orthologs, so not all of it need apply to this organism.
Only part of this genome's gene assignments is listed here.
Class: Metabolism > Carbohydrate metabolism

Reactions
D-Glucose 1-phosphate => UDP-glucose. UTP + D-Glucose 1-phosphate <=> Diphosphate + UDP-glucose (R00289, EC 2.7.7.9). Catalysed by UTP--glucose-1-phosphate uridylyltransferase: galU (JX001_00475).
D-Glucose 1-phosphate <=> D-Glucose 6-phosphate (R08639, EC 5.4.2.2). Catalysed by phosphomannomutase / phosphoglucomutase: JX001_02400.
D-Glucose => D-Glucose 6-phosphate. ATP + D-Glucose <=> ADP + D-Glucose 6-phosphate (R00299, EC 2.7.1.2). Catalysed by glucokinase: glk (JX001_05510).
alpha,alpha-Trehalose => D-Glucose. alpha,alpha-Trehalose + H2O <=> 2 D-Glucose (R00010, EC 3.2.1.28). Catalysed by alpha,alpha-trehalase: treF (JX001_02805).
D-Glucose 6-phosphate <=> D-Fructose 6-phosphate (R00771, EC 5.3.1.9). Catalysed by glucose-6-phosphate isomerase: pgi (JX001_00780).
alpha,alpha'-Trehalose 6-phosphate => alpha,alpha-Trehalose. alpha,alpha'-Trehalose 6-phosphate + H2O <=> alpha,alpha-Trehalose + Orthophosphate (R02778, EC 3.1.3.12). Catalysed by trehalose 6-phosphate phosphatase: otsB (JX001_03900).
Cellobiose => D-Glucose. Cellobiose + H2O <=> 2 D-Glucose (R00306, EC 3.2.1.21). Catalysed by beta-glucosidase: JX001_15495; beta-glucosidase: JX001_02780.
Cellodextrin => Cellobiose + D-Glucose. Cellodextrin + (n-2) H2O <=> (n-2) D-Glucose + Cellobiose (R02887, EC 3.2.1.21). Catalysed by beta-glucosidase: JX001_15495; beta-glucosidase: JX001_02780.
Starch => D-Glucose. Starch + H2O <=> D-Glucose + Starch (R01790, EC 3.2.1.3). Catalysed by glucoamylase: JX001_14615.
Maltose => D-Glucose. Maltose + H2O <=> 2 D-Glucose (R00028, EC 3.2.1.20). Catalysed by alpha-glucosidase: JX001_14590, JX001_14600.
Dextrin => D-Glucose. Dextrin + H2O <=> D-Glucose + Dextrin (R01791, EC 3.2.1.3). Catalysed by glucoamylase: JX001_14615.
Sucrose => D-Glucose + D-Fructose. Sucrose + H2O <=> D-Fructose + D-Glucose (R00801, EC 3.2.1.20). Catalysed by alpha-glucosidase: JX001_14590, JX001_14600.
UDP-glucose => Cellulose. UDP-glucose + Cellulose <=> UDP + Cellulose (R02889, EC 2.4.1.12). Catalysed by cellulose synthase (UDP-forming): bcsA (JX001_01120).
beta-D-Glucoside => D-Glucose. beta-D-Glucoside + H2O <=> D-Glucose + ROH (R03527, EC 3.2.1.21). Catalysed by beta-glucosidase: JX001_15495; beta-glucosidase: JX001_02780.
